Organism: Clupea harengus. Proteins placed by automatic annotation (unreviewed entries).

Member: heparosan-N-sulfate-glucuronate 5-epimerase (EC 5.1.3.17). Genes: glcea (A0A6P3VKE2), glceb (A0A6P3W5K6)
  [heparosan-N-sulfate](n) = [heparan-N-sulfate](n) [RHEA:20197]
Member: [heparan sulfate]-glucosamine N-sulfotransferase (EC 2.8.2.8). Genes: ndst1b (A0A6P3W2M8)
  alpha-D-glucosaminyl-[heparan sulfate](n) + 3'-phosphoadenylyl sulfate = N-sulfo-alpha-D-glucosaminyl-[heparan sulfate](n) + adenosine 3',5'-bisphosphate + 2 H(+) [RHEA:21980]
Other members. Genes: ndst2b (A0A6P3VKX9), ndst3 (A0A6P8EUK3), ndst2a (A0A6P8GDG8)

Pathway: heparin biosynthesis (glycan metabolism) in Clupea harengus.
